Glycolysis in Amphiplicatus metriothermophilus

Class: Carbohydrate degradation. Proteins placed by automatic annotation (unreviewed entries).

Sub-pathway: D-glyceraldehyde 3-phosphate and glycerone phosphate from D-glucose
Step 2 of 4: glucose-6-phosphate isomerase (EC 5.3.1.9). Genes: pgi (SAMN06297382_0134, A0A239PIK7)
  alpha-D-glucose 6-phosphate = beta-D-fructose 6-phosphate [RHEA:11816]
Step 4 of 4: fructose-bisphosphate aldolase (EC 4.1.2.13). Genes: SAMN06297382_2666 (A0A239PYK9)
  beta-D-fructose 1,6-bisphosphate = D-glyceraldehyde 3-phosphate + dihydroxyacetone phosphate [RHEA:14729]

Sub-pathway: D-glyceraldehyde 3-phosphate from glycerone phosphate
Step 1 of 1: triose-phosphate isomerase (EC 5.3.1.1). Genes: tpiA (SAMN06297382_2928, A0A239Q0T3)
  D-glyceraldehyde 3-phosphate = dihydroxyacetone phosphate [RHEA:18585]

Sub-pathway: pyruvate from D-glyceraldehyde 3-phosphate
Step 2 of 5: phosphoglycerate kinase (EC 2.7.2.3). Genes: pgk (SAMN06297382_2665, A0A239PYH4)
  (2R)-3-phosphoglycerate + ATP = (2R)-3-phospho-glyceroyl phosphate + ADP [RHEA:14801]
Step 3 of 5: phosphoglycerate mutase (2,3-diphosphoglycerate-dependent) (EC 5.4.2.11); phosphoglycerate mutase (2,3-diphosphoglycerate-independent) (EC 5.4.2.12). Genes: gpmA (SAMN06297382_0291, A0A239PJ54)
  (2R)-2-phosphoglycerate = (2R)-3-phosphoglycerate [RHEA:15901]
Step 4 of 5: phosphopyruvate hydratase (EC 4.2.1.11). Genes: eno (SAMN06297382_2885, A0A239PZQ6)
  (2R)-2-phosphoglycerate = phosphoenolpyruvate + H2O [RHEA:10164]
Step 5 of 5: pyruvate kinase (EC 2.7.1.40). Genes: SAMN06297382_1765 (A0A239PTZ6)
  pyruvate + ATP = phosphoenolpyruvate + ADP + H(+) [RHEA:18157]
